Organism: Thioflavicoccus mobilis 8321. Proteins placed by automatic annotation (unreviewed entries).

Member: glycine hydroxymethyltransferase (EC 2.1.2.1). Genes: glyA (Thimo_0342, L0GT74)
  (6R)-5,10-methylene-5,6,7,8-tetrahydrofolate + glycine + H2O = (6S)-5,6,7,8-tetrahydrofolate + L-serine [RHEA:15481]
Member: methylenetetrahydrofolate reductase (NADH) (EC 1.5.1.54); methylenetetrahydrofolate reductase [NAD(P)H] (EC 1.5.1.20). Genes: Thimo_2180 (L0GVX6)
  (6S)-5-methyl-5,6,7,8-tetrahydrofolate + NAD(+) = (6R)-5,10-methylene-5,6,7,8-tetrahydrofolate + NADH + H(+) [RHEA:19821]
Member: methylenetetrahydrofolate dehydrogenase (NADP(+)) (EC 1.5.1.5); methenyltetrahydrofolate cyclohydrolase (EC 3.5.4.9). Genes: folD (Thimo_0618, L0GRT3)
  (6R)-5,10-methylene-5,6,7,8-tetrahydrofolate + NADP(+) = (6R)-5,10-methenyltetrahydrofolate + NADPH [RHEA:22812]
  (6R)-5,10-methenyltetrahydrofolate + H2O = (6R)-10-formyltetrahydrofolate + H(+) [RHEA:23700]

Pathway: tetrahydrofolate interconversion (one-carbon metabolism) in Thioflavicoccus mobilis 8321.
